Nucleotide Metabolism in Bifidobacterium biavatii DSM 23969
Subsystem of EMBL GEMs Bifidobacterium biavatii DSM 23969, a genome-scale metabolic model of Bifidobacterium biavatii DSM 23969. It holds 3 reactions and 3 genes.
The model file names no subsystems; reactions are grouped by the subsystem or pathway that their identifiers have in BiGG, VMH, KEGG or MetaCyc, so a group may be only a fragment of its pathway.

reaction | equation | compartment | EC | gene rule | PMID
Adenylate kinase (Inorganic triphosphate) | AMP + Inorganic triphosphate <-> ADP + Diphosphate | cytosol | 2.7.4.3 | WP_033493945.1 | -
CTP synthase  NH3 | ATP + Ammonium + UTP -> ADP + CTP + 2 H+ + Phosphate | cytosol | 6.3.4.2 | WP_033495565.1 | -
5-Methylcytosine aminohydrolase | H+ + H2O + 5-Methylcytosine <-> Ammonium + Thymine | cytosol | 3.5.4.1 | WP_033495066.1 | -